A KEGG organism pathway
Organism: Streptomyces tirandamycinicus (Prokaryotes > Bacteria > Actinomycetota > Streptomyces)
Projected from a reference pathway through KEGG orthologs, so not all of it need apply to this organism.

Genes:
  DDW44_22105: ribonuclease III [K03685; EC 3.1.26.3]
  DDW44_09045: oligoribonuclease [K13288; EC 3.1.-.-]

Name of this pathway: Ribosome biogenesis in eukaryotes - Streptomyces tirandamycinicus
KEGG pathway stir03008
Class: Genetic Information Processing > Translation

Ribosomes are the cellular factories responsible for making proteins. In eukaryotes, ribosome biogenesis involves the production and correct assembly of four rRNAs and about 80 ribosomal proteins. It requires hundreds of factors not present in the mature particle. In the absence of these proteins, ribosome biogenesis is stalled and cell growth is terminated even under optimal growth conditions. The primary pre-rRNA transcript is assembled into the 90S pre-ribosome, which contains both 40S and 60S assembly factors. Within this complex, the pre-rRNA is cleaved. pre-60S ribosomes are subjected to several sequential processing steps in the nucleoplasm involving numerous assembly intermediates before it is exported to the cytoplasm and matured into the 60S ribosomal subunit. The pre-40S ribosome is matured to the small ribosomal subunit in the cytoplasm by cleavage.
